Organism: Mergibacter septicus 27517-4-I1, genome GCF_003265225.1 (Gammaproteobacteria); 7 of 10 orthologous groups of one pathway present.

- PyrD, Dihydroorotate dehydrogenase (COG0167; EC 1.3.5.2): CEP47_RS03495 (WP_261920936.1, 338 aa)
- PyrE, Orotate phosphoribosyltransferase (COG0461; EC 2.4.2.10): CEP47_RS01455 (WP_261919750.1, 213 aa)
- PyrF, Orotidine-5'-phosphate decarboxylase (COG0284; EC 4.1.1.23): CEP47_RS05955 (WP_261920493.1, 230 aa)
- Adk, Adenylate kinase (COG0563; EC 2.7.4.3): CEP47_RS07575 (WP_261920211.1, 214 aa)
- PyrH, Uridylate kinase (COG0528; EC 2.7.4.22): CEP47_RS06550 (WP_261920381.1, 244 aa)
- Ndk, Nucleoside diphosphate kinase (COG0105; EC 2.7.4.6): CEP47_RS06990 (WP_261920301.1, 139 aa)
- PyrG, CTP synthase (UTP-ammonia lyase) (COG0504; EC 6.3.4.2): CEP47_RS00060 (WP_261919984.1, 545 aa)
Not found in this genome: PyrB (COG0540), PyrC (COG0418), AllB (COG0044)

Pathway or system: Pyrimidine biosynthesis.
